Nucleotide Salvage Pathway in Segniliparus rugosus ATCC BAA 974
Subsystem of EMBL GEMs Segniliparus rugosus ATCC BAA 974, a genome-scale metabolic model of Segniliparus rugosus ATCC BAA 974. It holds 76 reactions and 48 genes.
The model file names no subsystems; reactions are grouped by the subsystem or pathway that their identifiers have in BiGG, VMH, KEGG or MetaCyc, so a group may be only a fragment of its pathway.

1. Adenosine deaminase, EC 3.5.4.4
   Adenosine + H+ + H2O → Inosine + Ammonium  (cytosol)
   Genes: WP_007470286.1 or WP_007470927.1

2. Inosine hydrolase, EC 3.2.2.8
   H2O + Inosine → Hypoxanthine + D-Ribose  (cytosol)
   Genes: WP_007469726.1 or WP_021030543.1

3. Hypoxanthine dehydrogenase, EC 1.17.1.4
   H2O + Hypoxanthine + NAD+ → H+ + NADH + Xanthine  (cytosol)
   Genes: WP_007471384.1 and WP_021030449.1

4. Purine-nucleoside phosphorylase (Xanthosine), EC 2.4.2.1
   Phosphate + Xanthosine ⇌ Alpha-D-Ribose 1-phosphate + Xanthine  (cytosol)
   Genes: WP_007471647.1

5. Purine-nucleoside phosphorylase (Adenosine), EC 2.4.2.1
   Adenosine + Phosphate ⇌ Adenine + Alpha-D-Ribose 1-phosphate  (cytosol)
   Genes: WP_007471647.1

6. Adenine deaminase, EC 3.5.4.2
   Adenine + H+ + H2O → Hypoxanthine + Ammonium  (cytosol)
   Genes: WP_007470952.1

7. Hypoxanthine phosphoribosyltransferase (Hypoxanthine), EC 2.4.2.8
   Hypoxanthine + 5-Phospho-alpha-D-ribose 1-diphosphate → IMP + Diphosphate  (cytosol)
   Genes: WP_007472613.1

8. Purine-nucleoside phosphorylase (Inosine), EC 2.4.2.15
   Inosine + Phosphate ⇌ Hypoxanthine + Alpha-D-Ribose 1-phosphate  (cytosol)
   Genes: WP_007471647.1

9. Purine-nucleoside phosphorylase (Deoxyinosine), EC 2.4.2.4
   Deoxyinosine + Phosphate ⇌ 2-Deoxy-D-ribose 1-phosphate + Hypoxanthine  (cytosol)
   Genes: WP_007471647.1

10. Purine-nucleoside phosphorylase (Deoxyadenosine), EC 2.4.2.1
   Deoxyadenosine + Phosphate ⇌ 2-Deoxy-D-ribose 1-phosphate + Adenine  (cytosol)
   Genes: WP_007471647.1

11. Purine-nucleoside phosphorylase (Deoxyguanosine), EC 2.4.2.4
   Deoxyguanosine + Phosphate ⇌ 2-Deoxy-D-ribose 1-phosphate + Guanine  (cytosol)
   Genes: WP_007471647.1

12. Thymidine phosphorylase, EC 2.4.2.4
   Phosphate + Thymidine ⇌ 2-Deoxy-D-ribose 1-phosphate + Thymine  (cytosol)
   Genes: WP_021030247.1

13. Guanine deaminase, EC 3.5.4.3
   Guanine + H+ + H2O → Ammonium + Xanthine  (cytosol)
   Genes: WP_007470175.1 or WP_007472267.1 or WP_007472489.1

14. Xanthine dehydrogenase, EC 1.17.1.4
   H2O + NAD+ + Xanthine → H+ + NADH + Urate  (cytosol)
   Genes: WP_007471384.1 and WP_021030449.1

15. Purine-nucleoside phosphorylase (Guanosine), EC 2.4.2.15
   Guanosine + Phosphate ⇌ Guanine + Alpha-D-Ribose 1-phosphate  (cytosol)
   Genes: WP_007471647.1

16. Adenine phosphoribosyltransferase, EC 2.4.2.8
   Adenine + 5-Phospho-alpha-D-ribose 1-diphosphate → AMP + Diphosphate  (cytosol)
   Genes: WP_007471234.1

17. Adenylate kinase, EC 2.7.4.3
   AMP + ATP ⇌ 2 ADP  (cytosol)
   Genes: WP_007472083.1

18. Adentylate kinase (GTP), EC 2.7.4.4
   AMP + GTP ⇌ ADP + GDP  (cytosol)
   Genes: WP_007472083.1

19. Adenylate cyclase, EC 4.6.1.1
   ATP → CAMP + Diphosphate  (cytosol)
   Genes: WP_007467191.1 or WP_007469630.1 or WP_007472139.1

20. 3',5'-cyclic-nucleotide phosphodiesterase, EC 3.1.4.53
   CAMP + H2O → AMP + H+  (cytosol)
   Genes: WP_007472309.1

21. Adenosine kinase, EC 2.7.1.74
   Adenosine + ATP → ADP + AMP + H+  (cytosol)
   Genes: WP_007472270.1

22. Ap4A synthetase, EC 2.7.7
   2 ATP + H+ → P1,P4-Bis(5'-adenosyl) tetraphosphate + Diphosphate  (cytosol)
   Genes: WP_007469757.1

23. Ap4A hydrolase, EC 3.6.1.41
   P1,P4-Bis(5'-adenosyl) tetraphosphate + H2O → 2 ADP + 2 H+  (cytosol)
   Genes: WP_007468676.1

24. ATP amine hydrolysis (spontaneous), EC 3.5.4.18
   ATP + H+ + H2O → ITP + Ammonium  (cytosol)
   Genes: none (spontaneous)

25. Adentylate kinase (ITP)
   AMP + ITP ⇌ ADP + IDP  (cytosol)
   Genes: WP_007472083.1

26. Nucleoside-triphosphatase (ITP), EC 3.6.1.5
   H2O + ITP → H+ + IDP + Phosphate  (cytosol)
   Genes: WP_051357289.1

27. Nucleoside triphosphate pyrophosphorylase (itp), EC 3.6.1.8
   H2O + ITP → H+ + IMP + Diphosphate  (cytosol)
   Genes: WP_007471368.1

28. Cytosine deaminase, EC 3.5.4.1
   Cytosine + H+ + H2O → Ammonium + Uracil  (cytosol)
   Genes: WP_007472229.1 or WP_051357282.1

29. Uracil phosphoribosyltransferase, EC 2.4.2.9
   5-Phospho-alpha-D-ribose 1-diphosphate + Uracil → Diphosphate + UMP  (cytosol)
   Genes: WP_007466920.1 or WP_007472224.1

30. UMP kinase, EC 2.7.4.4
   ATP + UMP ⇌ ADP + UDP  (cytosol)
   Genes: WP_007468429.1 or WP_007471637.1

31. Cytidine deaminase, EC 3.5.4.5
   Cytidine + H+ + H2O → Ammonium + Uridine  (cytosol)
   Genes: WP_007470278.1

32. Cytidylate kinase (CMP), EC 2.7.4.25
   ATP + CMP ⇌ ADP + CDP  (cytosol)
   Genes: WP_007468429.1

33. Nucleoside-diphosphate kinase (ATP:CDP), EC 2.7.4.6
   ATP + CDP ⇌ ADP + CTP  (cytosol)
   Genes: WP_040585695.1

34. Nucleoside-triphosphatase (CTP), EC 3.6.1.5
   CTP + H2O → CDP + H+ + Phosphate  (cytosol)
   Genes: WP_051357289.1

35. Ribonucleoside-diphosphate reductase (CDP), EC 1.17.4.1
   CDP + Reduced thioredoxin → DCDP + H2O + Oxidized thioredoxin  (cytosol)
   Genes: WP_007472436.1 or (WP_007468405.1 and WP_021030784.1)

36. Cytidylate kinase (dCMP), EC 2.7.4.25
   ATP + DCMP ⇌ ADP + DCDP  (cytosol)
   Genes: WP_007468429.1

37. Nucleoside-diphosphate kinase (ATP:dCDP), EC 2.7.4.6
   ATP + DCDP ⇌ ADP + DCTP  (cytosol)
   Genes: WP_040585695.1

38. DCTP deaminase, EC 3.5.4.13
   DCTP + H+ + H2O → DUTP + Ammonium  (cytosol)
   Genes: WP_007468263.1

39. DUTP diphosphatase, EC 3.6.1.23
   DUTP + H2O → DUMP + H+ + Diphosphate  (cytosol)
   Genes: WP_007467788.1

40. Thymidylate synthase, EC 2.1.1.45
   DUMP + 5,10-Methylenetetrahydrofolate → 7,8-Dihydrofolate + DTMP  (cytosol)
   Genes: WP_007470711.1 or WP_007472232.1

41. DTMP kinase, EC 2.7.4.9
   ATP + DTMP ⇌ ADP + DTDP  (cytosol)
   Genes: WP_007470136.1

42. Nucleoside-diphosphate kinase (ATP:dTDP), EC 2.7.4.6
   ATP + DTDP ⇌ ADP + DTTP  (cytosol)
   Genes: WP_040585695.1

43. Nucleoside-diphosphate kinase (ATP:dUDP), EC 2.7.4.6
   ATP + DUDP ⇌ ADP + DUTP  (cytosol)
   Genes: WP_040585695.1

44. Nucleoside triphosphate pyrophosphorylase (dctp), EC 3.6.1.65
   DCTP + H2O → DCMP + H+ + Diphosphate  (cytosol)
   Genes: WP_007469985.1 or WP_021030676.1

45. Nucleoside triphosphate pyrophosphorylase (ctp), EC 3.6.1.8
   CTP + H2O → CMP + H+ + Diphosphate  (cytosol)
   Genes: WP_007469985.1 or WP_021030676.1

46. Deoxyadenosine deaminase, EC 3.5.4.4
   Deoxyadenosine + H+ + H2O → Deoxyinosine + Ammonium  (cytosol)
   Genes: WP_007470927.1

47. Deoxyadenylate kinase, EC 2.7.4.3
   ATP + DAMP ⇌ ADP + DADP  (cytosol)
   Genes: WP_021029846.1

48. Nucleoside-diphosphate kinase (ATP:dADP), EC 2.7.4.6
   ATP + DADP ⇌ ADP + DATP  (cytosol)
   Genes: WP_040585695.1

49. Deoxyguanylate kinase (dGMP:ATP), EC 2.7.4.8
   ATP + DGMP ⇌ ADP + DGDP  (cytosol)
   Genes: WP_007466945.1

50. Nucleoside-diphosphate kinase (ATP:dGDP), EC 2.7.4.6
   ATP + DGDP ⇌ ADP + DGTP  (cytosol)
   Genes: WP_040585695.1

51. Nucleoside triphosphate tripolyhydrolase, EC 3.1.5.1
   DGTP + H2O → Deoxyguanosine + Inorganic triphosphate  (cytosol)
   Genes: WP_007468639.1

52. GTP diphosphohydrolase, EC 3.6.1.5
   GTP + 2 H2O → GMP + 2 H+ + 2 Phosphate  (cytosol)
   Genes: WP_021030421.1

53. Guanylate kinase (GMP:ATP), EC 2.7.4.8
   ATP + GMP ⇌ ADP + GDP  (cytosol)
   Genes: WP_007466945.1

54. GTP amine hydrolysis (spontaneous)
   GTP + H+ + H2O → Ammonium + XTP  (cytosol)
   Genes: none (spontaneous)

55. Nucleoside triphosphate pyrophosphorylase (xtp), EC 3.6.1.66
   H2O + XTP → H+ + Diphosphate + Xanthosine 5'-phosphate  (cytosol)
   Genes: WP_007471368.1

56. Guanylate cyclase, EC 4.6.1.2
   GTP → 3',5'-Cyclic GMP + Diphosphate  (cytosol)
   Genes: WP_007469630.1

57. 3',5'-cyclic-nucleotide phosphodiesterase, EC 3.1.4.35
   3',5'-Cyclic GMP + H2O → GMP + H+  (cytosol)
   Genes: WP_007472309.1

58. Nucleoside-diphosphate kinase (ATP:GDP), EC 2.7.4.6
   ATP + GDP ⇌ ADP + GTP  (cytosol)
   Genes: WP_040585695.1

59. Nucleoside-diphosphate kinase (ATP:UDP), EC 2.7.4.6
   ATP + UDP ⇌ ADP + UTP  (cytosol)
   Genes: WP_040585695.1

60. Nicotinate-nucleotide adenylyltransferase, EC 2.7.7.18
   ATP + H+ + Nicotinate D-ribonucleotide ⇌ Deamino-NAD+ + Diphosphate  (cytosol)
   Genes: WP_040585972.1

61. 5'-nucleotidase (XMP), EC 3.1.3.5
   H2O + Xanthosine 5'-phosphate → Phosphate + Xanthosine  (periplasm)
   Genes: WP_021030927.1

62. 5'-nucleotidase (IMP), EC 3.1.3.5
   H2O + IMP → Inosine + Phosphate  (periplasm)
   Genes: WP_021030927.1

63. 5'-nucleotidase (UMP), EC 3.1.3.5
   H2O + UMP → Phosphate + Uridine  (periplasm)
   Genes: WP_021030927.1

64. 5'-nucleotidase (dCMP), EC 3.1.3.89
   DCMP + H2O → Deoxycytidine + Phosphate  (periplasm)
   Genes: WP_021030927.1

65. 5'-nucleotidase (CMP), EC 3.1.3.91
   CMP + H2O → Cytidine + Phosphate  (periplasm)
   Genes: WP_021030927.1

66. 5'-nucleotidase (dTMP), EC 3.1.3.89
   DTMP + H2O → Phosphate + Thymidine  (periplasm)
   Genes: WP_021030927.1

67. 5'-nucleotidase (dAMP), EC 3.1.3.89
   DAMP + H2O → Deoxyadenosine + Phosphate  (periplasm)
   Genes: WP_021030927.1

68. 5'-nucleotidase (AMP), EC 3.1.3.5
   AMP + H2O → Adenosine + Phosphate  (periplasm)
   Genes: WP_021030927.1

69. 5'-nucleotidase (dGMP), EC 3.1.3.89
   DGMP + H2O → Deoxyguanosine + Phosphate  (periplasm)
   Genes: WP_021030927.1

70. 5'-nucleotidase (GMP), EC 3.1.3.5
   GMP + H2O → Guanosine + Phosphate  (periplasm)
   Genes: WP_021030927.1

71. Nucleoside-triphosphatase (GTP), EC 3.6.5.6
   GTP + H2O → GDP + H+ + Phosphate  (cytosol)
   Genes: WP_051357289.1

72. Nucleoside triphosphate tripolyhydrolase
   GTP + H2O → Guanosine + Inorganic triphosphate  (cytosol)
   Genes: WP_007468639.1

73. Ribonucleoside-diphosphate reductase (ADP), EC 1.17.4.1
   ADP + Reduced thioredoxin → DADP + H2O + Oxidized thioredoxin  (cytosol)
   Genes: WP_007472436.1

74. Ribonucleoside-diphosphate reductase (GDP), EC 1.17.4.1
   GDP + Reduced thioredoxin → DGDP + H2O + Oxidized thioredoxin  (cytosol)
   Genes: WP_007472436.1 or (WP_007468405.1 and WP_021030784.1)

75. Ribonucleoside-diphosphate reductase (UDP), EC 1.17.4.1
   Reduced thioredoxin + UDP → DUDP + H2O + Oxidized thioredoxin  (cytosol)
   Genes: WP_007472436.1

76. Xanthosine hydrolase, EC 3.2.2.1
   H2O + Xanthosine → D-Ribose + Xanthine  (cytosol)
   Genes: WP_021030543.1